Organism: Pyrrhoderma noxium. Proteins placed by automatic annotation (unreviewed entries).

Sub-pathway: xanthine from guanine
Step 1 of 1: guanine deaminase (EC 3.5.4.3). Genes: PNOK_0075700 (A0A286UVR1)
  guanine + H2O + H(+) = xanthine + NH4(+) [RHEA:14665]

Pathway: guanine degradation (purine metabolism) in Pyrrhoderma noxium.
